Organism: Candidatus Methylopumilus planktonicus. Proteins placed by automatic annotation (unreviewed entries).

Sub-pathway: 5-aminolevulinate from L-glutamyl-tRNA(Glu)
Step 1 of 2: glutamyl-tRNA reductase (EC 1.2.1.70). Genes: hemA (BN1208_1298, A0A0D6EY41)
  (S)-4-amino-5-oxopentanoate + tRNA(Glu) + NADP(+) = L-glutamyl-tRNA(Glu) + NADPH + H(+) [RHEA:12344]
Step 2 of 2: glutamate-1-semialdehyde 2,1-aminomutase (EC 5.4.3.8). Genes: hemL (BN1208_1373, A0A0D6EYC1)
  (S)-4-amino-5-oxopentanoate = 5-aminolevulinate [RHEA:14265]

Sub-pathway: coproporphyrinogen-III from 5-aminolevulinate
Step 1 of 4: porphobilinogen synthase (EC 4.2.1.24). Genes: BN1208_1290 (A0A0D6EWS0), hemB (BN1208_1292, A0A0D6EX09)
  2 5-aminolevulinate = porphobilinogen + 2 H2O + H(+) [RHEA:24064]
Step 2 of 4: hydroxymethylbilane synthase (EC 2.5.1.61). Genes: hemC (BN1208_0015, A0A0D6EU05)
  4 porphobilinogen + H2O = hydroxymethylbilane + 4 NH4(+) [RHEA:13185]
Step 3 of 4: uroporphyrinogen-III synthase (EC 4.2.1.75). Genes: BN1208_0014 (A0A0D6EUH0)
  hydroxymethylbilane = uroporphyrinogen III + H2O [RHEA:18965]
Step 4 of 4: uroporphyrinogen decarboxylase (EC 4.1.1.37). Genes: hemE (BN1208_1370, A0A0D6EWZ6)
  uroporphyrinogen III + 4 H(+) = coproporphyrinogen III + 4 CO2 [RHEA:19865]

Sub-pathway: protoporphyrinogen-IX from coproporphyrinogen-III (O2 route)
Step 1 of 1: coproporphyrinogen oxidase (EC 1.3.3.3). Genes: hemF (BN1208_0250, A0A0D6EUM0)
  coproporphyrinogen III + O2 + 2 H(+) = protoporphyrinogen IX + 2 CO2 + 2 H2O [RHEA:18257]

Sub-pathway: protoporphyrin-IX from protoporphyrinogen-IX
Step 1 of 1. Genes: BN1208_0298 (A0A0D6EU92)
  protoporphyrinogen IX + 3 A = protoporphyrin IX + 3 AH2 [RHEA:62000]

Pathway: protoporphyrin-IX biosynthesis (porphyrin-containing compound metabolism) in Candidatus Methylopumilus planktonicus.
